N-acetylmuramate degradation in Listeria kieliensis

Class: Amino-sugar metabolism. Proteins placed by automatic annotation (unreviewed entries).

Member: N-acetylmuramic acid 6-phosphate etherase (EC 4.2.1.126). Genes: murQ (UR08_10270, A0A3D8TTY9)
  N-acetyl-D-muramate 6-phosphate + H2O = N-acetyl-D-glucosamine 6-phosphate + (R)-lactate [RHEA:26410]
